Target: Sdr16c5
Organism: Mus musculus (translated from human by orthology)
Evidence: text mining, prediction, high-throughput screens or automatic expansion of pathway diagrams; not curated as such by hand
Identifier: Q7TQA3
Protein name: Epidermal retinol dehydrogenase 2

Text-mined or predicted regulation:
1. Transcription factors without a cited paper, each regulates transcription of Sdr16c5: Batf, Mef2a, Mef2c, Tcf12 [ENCODE-distal]; Fos, Foxa1, Stat1 [PAZAR, DoRothEA confidence D]